A KEGG organism pathway
Organism: Mariniblastus fucicola (Prokaryotes > Bacteria > Planctomycetota > Mariniblastus)
The steps and any description are KEGG's general ones. This genome's genes are matched to them by orthology.

Reaction sequence 1 (genes listed for only part of it)
1. Triacylglycerol => 1,2-Diacyl-sn-glycerol. Triacylglycerol + H2O <=> 1,2-Diacyl-sn-glycerol + Fatty acid (R02250, EC 3.1.1.3). Catalysed by triacylglycerol lipase: MFFC18_08410.
2. 1,2-Diacyl-sn-glycerol => 1-Acylglycerol. 1,2-Diacyl-sn-glycerol + H2O <=> 1-Acylglycerol + Fatty acid (R02687, EC 3.1.1.3). Catalysed by triacylglycerol lipase: MFFC18_08410.
3. 1-Acylglycerol => Glycerol. Reaction R01351. No gene is listed for this step.

Further reactions
- 1-Acyl-sn-glycerol 3-phosphate => Phosphatidate. Phosphatidate + CoA <=> 1-Acyl-sn-glycerol 3-phosphate + Acyl-CoA (R02241, EC 2.3.1.51). Catalysed by 1-acyl-sn-glycerol-3-phosphate acyltransferase: plsC (MFFC18_19790).
- D-Glyceraldehyde <=> D-Glycerate. D-Glyceraldehyde + NAD+ + H2O <=> D-Glycerate + NADH + H+ (R01752, EC 1.2.1.3). Catalysed by aldehyde dehydrogenase (NAD+): aldA (MFFC18_28880).
- D-Glycerate => 2-Phospho-D-glycerate. D-Glycerate + ATP <=> 2-Phospho-D-glycerate + ADP (R08572, EC 2.7.1.165). Catalysed by glycerate 2-kinase: ttuD (MFFC18_16520).
- Glycerol <=> D-Glyceraldehyde. Glycerol + NADP+ <=> D-Glyceraldehyde + NADPH + H+ (R01041, EC 1.1.1.2). Catalysed by alcohol dehydrogenase (NADP+): dkgA_1 (MFFC18_27540).

The pathway described above: Glycerolipid metabolism - Mariniblastus fucicola
KEGG pathway mff00561
Class: Metabolism > Lipid metabolism
